Organism: Setaria viridis
Source: MapMan bin assignment (PLAZA 5.0)

Polyprenol reductase (2):
LOC117863313 LOC117865725

Dehydro-dolichyl diphosphate synthase (5):
- LOC117856652 (uncharacterized LOC117856652)
- LOC117865245 (cis-prenyltransferase 4, chloroplastic)
- LOC117842560 (uncharacterized LOC117842560)
- LOC117865224 (cis-prenyltransferase 4, chloroplastic)
- LOC117845916 (uncharacterized LOC117845916)

Cis-prenyltransferase (4):
- Sevir.1G048001
- LOC117839641 (uncharacterized LOC117839641)
- LOC117863042 (uncharacterized LOC117863042)
- LOC117836550 (uncharacterized LOC117836550)

Kinase (1):
- LOC117853558 (dolichol kinase EVAN)

MapMan bin: Protein modification > glycosylation > N-linked glycosylation > dolichol-phosphate biosynthesis
Identifier: 18.1.1.1
Parent bin: Protein modification > glycosylation > N-linked glycosylation
Child terms with annotated genes: Protein modification > glycosylation > N-linked glycosylation > dolichol-phosphate biosynthesis > polyprenol reductase (PPRD) (2); Protein modification > glycosylation > N-linked glycosylation > dolichol-phosphate biosynthesis > dehydro-dolichyl diphosphate synthase (DPS) (5); Protein modification > glycosylation > N-linked glycosylation > dolichol-phosphate biosynthesis > cis-prenyltransferase (LEW1) (4); Protein modification > glycosylation > N-linked glycosylation > dolichol-phosphate biosynthesis > dolichol kinase (DOK) (1)
